# Secondary metabolism > terpenoids > carotenoid biosynthesis > carotenes > zeta-carotene desaturase (ZDS)

Organism: Cucumis sativus
Source: MapMan bin assignment (MapMan store resource 536)

Genes assigned to this bin (1):
- csav3_1g045650

Identifier: 9.1.6.1.4
Parent bin: Secondary metabolism > terpenoids > carotenoid biosynthesis > carotenes
